Pathway: beta-Lactam resistance - Oceanobacillus kimchii
KEGG pathway okm01501
Organism: Oceanobacillus kimchii (Prokaryotes > Bacteria > Bacilli > Oceanobacillus)
Derived from the reference map by orthology, which does not show that the pathway is active here.
Only part of this genome's gene assignments is listed here.
Class: Human Diseases > Drug resistance: antimicrobial

Interactions and regulation (reference wiring, genes placed by orthology):
* blaI represses expression of bla.
* bla inhibits beta-Lactam antibiotics.
* beta-Lactam antibiotics indirectly activates opp3C/ACN6MR_16670 [oppA].

Genes:
* blaI (ACN6MR_14285): BlaI family transcriptional regulator, penicillinase repressor [K02171]
* blaI (ACN6MR_18075): BlaI family transcriptional regulator, penicillinase repressor [K02171]
* ACN6MR_16670: peptide ABC transporter substrate-binding protein [K15580]
* opp3C (ACN6MR_16660): oligopeptide transport system permease protein [K15582]
* bla (ACN6MR_14275): beta-lactamase class A [K17836; EC 3.5.2.6]
* bla (ACN6MR_18065): beta-lactamase class A [K17836; EC 3.5.2.6]

Modules complete in this genome:
* beta-Lactam resistance, Bla system (M00627)
